MapMan bin: Phytohormone action > brassinosteroid > perception and signal transduction > transcription factor (BES/BZR)
Species: Carica papaya
Database: MapMan bin assignment (PLAZA 5.0)
Identifier: 11.3.2.4
Parent bin: Phytohormone action > brassinosteroid > perception and signal transduction

Genes assigned to this bin (3):
- Cpa.g.c40990
- Cpa.g.sc64.55
- Cpa.g.sc77.48
